Organism: Cellulomonas triticagri. Proteins placed by automatic annotation (unreviewed entries).

Member: tRNA (guanine(46)-N(7))-methyltransferase (EC 2.1.1.33). Genes: trmB (EBM89_01955, A0A3M2JNV9)
  guanosine(46) in tRNA + S-adenosyl-L-methionine = N(7)-methylguanosine(46) in tRNA + S-adenosyl-L-homocysteine [RHEA:42708]

Pathway: N(7)-methylguanine-tRNA biosynthesis (trna modification) in Cellulomonas triticagri.
